MapMan bin: Photosynthesis > photophosphorylation > photosystem II > LHC-II complex > component LHCb6
Species: Manihot esculenta
Database: MapMan bin assignment (MapMan store resource 540)
Identifier: 1.1.1.1.4
Parent bin: Photosynthesis > photophosphorylation > photosystem II > LHC-II complex

Genes assigned to this bin (1):
- LOC110600603 (chlorophyll a-b binding protein CP24 10A, chloroplastic)
